One subsystem of EMBL GEMs Enterococcus italicus DSM 15952, a genome-scale metabolic model of Enterococcus italicus DSM 15952: 3 reactions and 4 genes.
The model file names no subsystems; reactions are grouped by the subsystem or pathway that their identifiers have in BiGG, VMH, KEGG or MetaCyc, so a group may be only a fragment of its pathway.

1. Malic enzyme (NAD), EC 1.1.1.39
   L-Malate + NAD+ -> CO2 + NADH + Pyruvate  (cytosol)
   Genes: NE257_RS09095 [WP_007207427_1]

2. Inorganic diphosphatase, EC 3.6.1.1
   H2O + Diphosphate -> H+ + 2 Phosphate  (cytosol)
   Genes: WP_007208870.1 or WP_007208937.1 or WP_040366505.1

3. Inorganic triphosphatase, EC 3.6.1.25
   H2O + Inorganic triphosphate -> H+ + Phosphate + Diphosphate  (cytosol)
   Genes: WP_007208937.1

Subsystem: Anaplerotic Reactions